Organism: Pleomassaria siparia CBS 279.74. Proteins placed by automatic annotation (unreviewed entries).

Sub-pathway: XMP from IMP
Step 1 of 1: IMP dehydrogenase (EC 1.1.1.205). Genes: K504DRAFT_434167 (A0A6G1K5Y9)
  IMP + NAD(+) + H2O = XMP + NADH + H(+) [RHEA:11708]

Pathway: XMP biosynthesis via de novo pathway (purine metabolism) in Pleomassaria siparia CBS 279.74.
